Organism: Zoysia japonica ssp. nagirizaki
Source: MapMan bin assignment (PLAZA 5.0)

Genes assigned to this bin (3):
- Zjn_sc00122.1.g01300.1.sm.mkhc
- Zjn_sc00050.1.g01930.1.sm.mkhc
- Zjn_sc00003.1.g14560.1.sm.mkhc

MapMan bin: Secondary metabolism > terpenoids > mevalonate pathway > 3-hydroxy-3-methylglutaryl-CoA synthase
Identifier: 9.1.1.2
Parent bin: Secondary metabolism > terpenoids > mevalonate pathway
